Organism: Glomus cerebriforme. Proteins placed by automatic annotation (unreviewed entries).

Sub-pathway: L-glutamate 5-semialdehyde from L-glutamate
Step 2 of 2: glutamate-5-semialdehyde dehydrogenase (EC 1.2.1.41). Genes: C1645_759242 (A0A397T961)
  L-glutamate 5-semialdehyde + phosphate + NADP(+) = L-glutamyl 5-phosphate + NADPH + H(+) [RHEA:19541]

Sub-pathway: L-glutamate 5-semialdehyde from L-ornithine
Step 1 of 1: ornithine aminotransferase (EC 2.6.1.13). Genes: C1645_699564 (A0A397SH73)
  a 2-oxocarboxylate + L-ornithine = L-glutamate 5-semialdehyde + an L-alpha-amino acid [RHEA:13877]

Sub-pathway: L-proline from L-glutamate 5-semialdehyde
Step 1 of 1: pyrroline-5-carboxylate reductase (EC 1.5.1.2). Genes: C1645_694743 (A0A397T1G6)
  L-proline + NADP(+) = (S)-1-pyrroline-5-carboxylate + NADPH + 2 H(+) [RHEA:14109]

Pathway: L-proline biosynthesis (amino-acid biosynthesis) in Glomus cerebriforme.
